Organism: Homo sapiens
Evidence: text mining, prediction, high-throughput screens or automatic expansion of pathway diagrams; not curated as such by hand

Text-mined or predicted regulation:
- Transcription factors without a cited paper, each regulates transcription of [this gene product]: CTCF, ETS1, FOXP1 [PAZAR, DoRothEA confidence D]; E2F4 [ENCODE-proximal, PAZAR, DoRothEA confidence D]; NRF1, ZNF263 [ENCODE-proximal]

Target: MMTAG2
Identifier: Q9BU76
Protein name: Multiple myeloma tumor-associated protein 2